Galnt17
Organism: Mus musculus (translated from human by orthology)
Evidence: text mining, prediction, high-throughput screens or automatic expansion of pathway diagrams; not curated as such by hand
Identifier: Q7TT15
Protein name: Polypeptide N-acetylgalactosaminyltransferase 17

Text-mined or predicted regulation:
Transcription factors without a cited paper, each regulates transcription of Galnt17: Arnt, Eomes, Nanog, Nme2, Pax8, Pou4f2, Six2, Smad4, Tp73 [ReMap, DoRothEA confidence D]; Cebpa, Ctcf, Egr1, Esr1, Fos, Foxa1, Foxp1, Prdm14, Stat1, Tfap2c, Tp53 [PAZAR, DoRothEA confidence D]